Pyridoxal 5'-phosphate salvage in Paraperlucidibaca baekdonensis

Class: Cofactor metabolism. Proteins placed by automatic annotation (unreviewed entries).

Sub-pathway: pyridoxal 5'-phosphate from pyridoxine 5'-phosphate
Step 1 of 1: pyridoxal 5'-phosphate synthase (EC 1.4.3.5). Genes: pdxH (DFR26_0897, A0A3E0H7C2)
  pyridoxine 5'-phosphate + O2 = pyridoxal 5'-phosphate + H2O2 [RHEA:15149]
  pyridoxamine 5'-phosphate + O2 + H2O = pyridoxal 5'-phosphate + H2O2 + NH4(+) [RHEA:15817]
